Coenzyme A biosynthesis in Kribbella turkmenica

Class: Cofactor biosynthesis. Proteins placed by automatic annotation (unreviewed entries).

Sub-pathway: CoA from (R)-pantothenate
Step 1 of 5: pantothenate kinase (EC 2.7.1.33). Genes: coaA (E1218_15195, A0A4R4X4K8), coaX (E1218_00260, A0A4R4XIP4)
  (R)-pantothenate + ATP = (R)-4'-phosphopantothenate + ADP + H(+) [RHEA:16373]
Step 3 of 5: phosphopantothenoylcysteine decarboxylase (EC 4.1.1.36); phosphopantothenate--cysteine ligase (CTP) (EC 6.3.2.5). Genes: coaBC (E1218_13955, A0A4R4X6L8)
  N-[(R)-4-phosphopantothenoyl]-L-cysteine + H(+) = (R)-4'-phosphopantetheine + CO2 [RHEA:16793]
  (R)-4'-phosphopantothenate + L-cysteine + CTP = N-[(R)-4-phosphopantothenoyl]-L-cysteine + CMP + diphosphate + H(+) [RHEA:19397]
Step 4 of 5: pantetheine-phosphate adenylyltransferase (EC 2.7.7.3). Genes: coaD (E1218_06155, A0A4R4XDP7)
  (R)-4'-phosphopantetheine + ATP + H(+) = 3'-dephospho-CoA + diphosphate [RHEA:19801]
Step 5 of 5: dephospho-CoA kinase (EC 2.7.1.24). Genes: coaE (E1218_15795, A0A4R4X446)
  3'-dephospho-CoA + ATP = ADP + CoA + H(+) [RHEA:18245]
